EMBL GEMs Nitratireductor indicus C115: Transport, Outer Membrane Porin
Organism: Nitratireductor indicus C115
78 reactions and 5 genes.
The model file names no subsystems; reactions are grouped by the subsystem or pathway that their identifiers have in BiGG, VMH, KEGG or MetaCyc, so a group may be only a fragment of its pathway.

1. 23cAMP transport via diffusion (extracellular to periplasm) (23CAMPtex)
   2',3'-Cyclic AMP [extracellular space] ⇌ 2',3'-Cyclic AMP [periplasm]

2. 23cCMP transport via diffusion (extracellular to periplasm) (23CCMPtex)
   2',3'-Cyclic CMP [extracellular space] ⇌ 2',3'-Cyclic CMP [periplasm]

3. 23cGMP transport via diffusion (extracellular to periplasm) (23CGMPtex)
   2',3'-Cyclic GMP [extracellular space] ⇌ 2',3'-Cyclic GMP [periplasm]

4. 23cUMP transport via diffusion (extracellular to periplasm) (23CUMPtex)
   2',3'-Cyclic UMP [extracellular space] ⇌ 2',3'-Cyclic UMP [periplasm]

5. 3 hydroxyphenylacetic acid transport via diffusion extracellular to periplasm (3hoxpactex)
   3 Hydroxyphenylacetic acid [extracellular space] ⇌ 3 Hydroxyphenylacetic acid [periplasm]
   Genes: WP_009449934.1

6. LalaDgluMdapDala (pentapeptide) transport via diffusion (extracellular to periplasm) (4PEPTtex)
   L-alanine-D-glutamate-meso-2,6-diaminoheptanedioate-D-alanine [extracellular space] ⇌ L-alanine-D-glutamate-meso-2,6-diaminoheptanedioate-D-alanine [periplasm]

7. Acetoacetate transport via diffusion (extracellular to periplasm) (ACACtex)
   Acetoacetate [extracellular space] ⇌ Acetoacetate [periplasm]

8. Acetate transport via diffusion (extracellular to periplasm) (ACtex)
   Acetate [extracellular space] ⇌ Acetate [periplasm]
   Genes: WP_009450448.1

9. GlcNAc-anhMurNAc transport via diffusion (extracellular to periplasm) (ANHGMtex)
   N-Acetyl-D-glucosamine(anhydrous)N-Acetylmuramic acid [extracellular space] ⇌ N-Acetyl-D-glucosamine(anhydrous)N-Acetylmuramic acid [periplasm]

10. Arsenite transport via diffusion (extracellular to periplasm) (ASO3tex)
   Arsenite [extracellular space] ⇌ Arsenite [periplasm]

11. L-aspartate transport via diffusion (extracellular to periplasm) (ASPtex)
   L-Aspartate [extracellular space] ⇌ L-Aspartate [periplasm]

12. Butanesulfonate transport via diffusion (extracellular to periplasm) (BUTSO3tex)
   Butanesulfonate [extracellular space] ⇌ Butanesulfonate [periplasm]
   Genes: WP_009450448.1

13. Butyrate transport via diffusion (extracellular to periplasm) (BUTtex)
   Butyrate (n-C4:0) [extracellular space] ⇌ Butyrate (n-C4:0) [periplasm]
   Genes: WP_009450448.1

14. Calcium (Ca+2) transport via diffusion (extracellular to periplasm) (CA2tex), EC 3.6.3.8
   Calcium [extracellular space] ⇌ Calcium [periplasm]
   Genes: WP_009450448.1

15. Cadmium (Cd+2) transport via diffusion (extracellular to periplasm) (CD2tex)
   Cadmium [extracellular space] ⇌ Cadmium [periplasm]
   Genes: WP_009450448.1

16. Choline transport via diffusion (extracellular to periplasm) (CHLtex)
   Choline [extracellular space] ⇌ Choline [periplasm]

17. Chloride (Cl-1) transport via diffusion (extracellular to periplasm) (CLtex)
   Chloride [extracellular space] ⇌ Chloride [periplasm]
   Genes: WP_009450448.1

18. CO2 transport via diffusion (extracellular to periplasm) (CO2tex)
   CO2 [extracellular space] ⇌ CO2 [periplasm]
   Genes: WP_009450448.1

19. Cobalt (Co+2) transport via diffusion (extracellular to periplasm) (COBALT2tex)
   Co2+ [extracellular space] ⇌ Co2+ [periplasm]
   Genes: WP_009450448.1

20. Copper (Cu+2) transport via diffusion (extracellular to periplasm) (CU2tex)
   Cu2+ [extracellular space] ⇌ Cu2+ [periplasm]
   Genes: WP_009450448.1

21. Copper (Cu+1) transport via diffusion (extracellular to periplasm) (CUtex)
   Cu+ [extracellular space] ⇌ Cu+ [periplasm]
   Genes: WP_009450448.1

22. D-arabinose transport via diffusion (extracellular to periplasm) (DARBtex)
   D Arabinose [extracellular space] ⇌ D Arabinose [periplasm]
   Genes: WP_009449934.1

23. Decanoate transport via diffusion (extracellular to periplasm) (DCAtex)
   Decanoate (n-C10:0) [extracellular space] ⇌ Decanoate (n-C10:0) [periplasm]

24. Ethanesulfonate transport via diffusion (extracellular to periplasm) (ETHSO3tex)
   Ethanesulfonate [extracellular space] ⇌ Ethanesulfonate [periplasm]
   Genes: WP_009450448.1

25. Ethanol transport via diffusion (extracellular to periplasm) (ETOHtex)
   Ethanol [extracellular space] ⇌ Ethanol [periplasm]
   Genes: WP_009450448.1

26. Iron (II) transport via diffusion (extracellular to periplasm) (FE2tex)
   Fe2+ [extracellular space] ⇌ Fe2+ [periplasm]
   Genes: WP_009450448.1

27. Iron (III) transport via diffusion (extracellular to periplasm) (FE3tex)
   Fe3+ [extracellular space] ⇌ Fe3+ [periplasm]
   Genes: WP_009450448.1

28. Formate transport via diffusion (extracellular to periplasm) (FORtex)
   Formate [extracellular space] ⇌ Formate [periplasm]
   Genes: WP_009450448.1

29. Glycero-3-phosphocholine transport via diffusion (extracellular to periplasm) (G3PCtex)
   Sn-Glycero-3-phosphocholine [extracellular space] ⇌ Sn-Glycero-3-phosphocholine [periplasm]

30. Glycero-3-phospho-1-inositol transport via diffusion (extracellular to periplasm) (G3PItex)
   Sn-Glycero-3-phospho-1-inositol [extracellular space] ⇌ Sn-Glycero-3-phospho-1-inositol [periplasm]

31. Glycerophosphserine transport via diffusion (extracellular to periplasm) (G3PStex)
   Glycerophosphoserine [extracellular space] ⇌ Glycerophosphoserine [periplasm]

32. Glucose transport via diffusion (extracellular to periplasm) (GLCtex)
   D-Glucose [extracellular space] ⇌ D-Glucose [periplasm]

33. D-glucuronat transport via diffusion (extracellular to periplasm) (GLCURtex)
   D-Glucuronate [extracellular space] ⇌ D-Glucuronate [periplasm]
   Genes: WP_009450448.1

34. Glycine betaine transport via diffusion (extracellular to periplasm) (GLYBtex)
   Glycine betaine [extracellular space] ⇌ Glycine betaine [periplasm]

35. Glycerol-2-phosphate transport via diffusion (extracellular to periplasm) (GLYC2Ptex)
   Glycerol 2-phosphate [extracellular space] ⇌ Glycerol 2-phosphate [periplasm]

36. Glycerol transport via diffusion (extracellular to periplasm) (GLYCtex)
   Glycerol [extracellular space] ⇌ Glycerol [periplasm]
   Genes: WP_009450448.1

37. Glycine transport via diffusion (extracellular to periplasm) (GLYtex)
   Glycine [extracellular space] ⇌ Glycine [periplasm]

38. Guanosine transport via diffusion (extracellular to periplasm) (GSNtex)
   Guanosine [extracellular space] ⇌ Guanosine [periplasm]

39. H2O transport via diffusion (extracellular to periplasm) (H2Otex)
   H2O [extracellular space] ⇌ H2O [periplasm]
   Genes: WP_009450448.1 or WP_009450890.1 or WP_009451987.1 or WP_009756053.1 (can also be spontaneous)

40. Hydrogen transport via diffusion (extracellular to periplasm) (H2tex)
   H2 [extracellular space] ⇌ H2 [periplasm]
   Genes: WP_009450448.1

41. Mercury (Hg+2) transport via diffusion (extracellular to periplasm) (HG2tex)
   Hg2+ [extracellular space] ⇌ Hg2+ [periplasm]

42. L-histidine transport via diffusion (extracellular to periplasm) (HIStex)
   L-Histidine [extracellular space] ⇌ L-Histidine [periplasm]

43. Proton transport via diffusion (extracellular to periplasm) (Htex)
   H+ [extracellular space] ⇌ H+ [periplasm]
   Genes: WP_009450448.1

44. Hypoxanthine transport via diffusion (extracellular to periplasm) (HYXNtex)
   Hypoxanthine [extracellular space] ⇌ Hypoxanthine [periplasm]
   Genes: WP_009450448.1

45. L-isoleucine transport via diffusion (extracellular to periplasm) (ILEtex)
   L-Isoleucine [extracellular space] ⇌ L-Isoleucine [periplasm]
   Genes: WP_009450448.1

46. Isethionate transport via diffusion (extracellular to periplasm) (ISETACtex)
   Isethionic acid [extracellular space] ⇌ Isethionic acid [periplasm]
   Genes: WP_009450448.1

47. Potassium transport via diffusion (extracellular to periplasm) (Ktex)
   Potassium [extracellular space] ⇌ Potassium [periplasm]
   Genes: WP_009450448.1

48. L-leucine transport via diffusion (extracellular to periplasm) (LEUtex)
   L-Leucine [extracellular space] ⇌ L-Leucine [periplasm]
   Genes: WP_009450448.1

49. L-lysine transport via diffusion (extracellular to periplasm) (LYStex)
   L-Lysine [extracellular space] ⇌ L-Lysine [periplasm]
   Genes: WP_009450448.1

50. Methanol transport via diffusion (extracellular to periplasm) (MEOHtex)
   Methanol [extracellular space] ⇌ Methanol [periplasm]
   Genes: WP_009450448.1

51. L-methionine transport via diffusion (extracellular to periplasm) (METtex)
   L-Methionine [extracellular space] ⇌ L-Methionine [periplasm]

52. Magnesium (Mg+2) transport via diffusion (extracellular to periplasm) (MG2tex)
   Magnesium [extracellular space] ⇌ Magnesium [periplasm]
   Genes: WP_009450448.1

53. Manganese (Mn+2) transport via diffusion (extracellular to periplasm) (MNtex)
   Mn2+ [extracellular space] ⇌ Mn2+ [periplasm]
   Genes: WP_009450448.1

54. Molybdate transport via diffusion (extracellular to periplasm) (MOBDtex)
   Molybdate [extracellular space] ⇌ Molybdate [periplasm]
   Genes: WP_009450448.1

55. Methanesulfonate transport via diffusion (extracellular to periplasm) (MSO3tex)
   Methanesulfonate [extracellular space] ⇌ Methanesulfonate [periplasm]
   Genes: WP_009450448.1

56. Sodium transport via diffusion (extracellular to periplasm) (NAtex)
   Sodium [extracellular space] ⇌ Sodium [periplasm]
   Genes: WP_009450448.1

57. Ammonia transport via diffusion (extracellular to periplasm) (NH4tex)
   Ammonium [extracellular space] ⇌ Ammonium [periplasm]
   Genes: WP_009450448.1 (can also be spontaneous)

58. Nickel transport via diffusion (extracellular to periplasm) (NI2tex)
   Nickel [extracellular space] ⇌ Nickel [periplasm]
   Genes: WP_009450448.1

59. Nitrite transport via diffusion (extracellular to periplasm) (NO2tex)
   Nitrite [extracellular space] ⇌ Nitrite [periplasm]
   Genes: WP_009450448.1

60. Nitrate transport via diffusion (extracellular to periplasm) (NO3tex)
   Nitrate [extracellular space] ⇌ Nitrate [periplasm]
   Genes: WP_009450448.1

61. Octanoate transport via diffusion (extracellular to periplasm) (OCTAtex)
   Octanoate (n-C8:0) [extracellular space] ⇌ Octanoate (n-C8:0) [periplasm]

62. Phosphate transport via diffusion (extracellular to periplasm) (PItex)
   Phosphate [extracellular space] ⇌ Phosphate [periplasm]
   Genes: WP_009450448.1

63. Propionate transport via diffusion (PPAtex)
   Propionate (n-C3:0) [extracellular space] ⇌ Propionate (n-C3:0) [periplasm]
   Genes: WP_009450448.1

64. L-Prolinylglycine transport via diffusion (extracellular to periplasm) (PROGLYtex)
   L-Prolinylglycine [extracellular space] ⇌ L-Prolinylglycine [periplasm]

65. L-proline transport via diffusion (extracellular to periplasm) (PROtex)
   L-Proline [extracellular space] ⇌ L-Proline [periplasm]

66. Putrescine transport via diffusion (extracellular to periplasm) (PTRCtex)
   Putrescine [extracellular space] ⇌ Putrescine [periplasm]

67. Pyruvate transport via diffusion (extracellular to periplasm) (PYRtex)
   Pyruvate [extracellular space] ⇌ Pyruvate [periplasm]
   Genes: WP_009450448.1

68. Ribose transport via diffusion (extracellular to periplasm) (RIBtex)
   D-Ribose [extracellular space] ⇌ D-Ribose [periplasm]

69. Sulfate transport via diffusion (extracellular to periplasm) (SO4tex)
   Sulfate [extracellular space] ⇌ Sulfate [periplasm]
   Genes: WP_009450448.1

70. Succinate transport via diffusion (extracellular to periplasm) (SUCCtex)
   Succinate [extracellular space] ⇌ Succinate [periplasm]

71. Sucrose transport transport via diffusion (extracellular to periplasm) (SUCRtex)
   Sucrose [extracellular space] ⇌ Sucrose [periplasm]

72. D-tartrate transport via diffusion (extracellular to periplasm) (TARTRDtex)
   D-tartrate [extracellular space] ⇌ D-tartrate [periplasm]

73. Tartrate transport via diffusion (extracellular to periplasm) (TARTRtex)
   L-tartrate [extracellular space] ⇌ L-tartrate [periplasm]

74. Taurine transport via diffusion (extracellular to periplasm) (TAURtex)
   Taurine [extracellular space] ⇌ Taurine [periplasm]
   Genes: WP_009450448.1

75. Uracil transport via diffusion (extracellular to periplasm) (URAtex)
   Uracil [extracellular space] ⇌ Uracil [periplasm]

76. Urea transport via diffusion (extracellular to periplasm) (UREAtex)
   Urea [extracellular space] ⇌ Urea [periplasm]

77. L-valine transport via diffusion (extracellular to periplasm) (VALtex)
   L-Valine [extracellular space] ⇌ L-Valine [periplasm]
   Genes: WP_009450448.1

78. Zinc (Zn+2) transport via diffusion (extracellular to periplasm) (Zn2tex)
   Zinc [extracellular space] ⇌ Zinc [periplasm]
   Genes: WP_009450448.1